Organism: Polynucleobacter campilacus. Proteins placed by automatic annotation (unreviewed entries).

Sub-pathway: deamido-NAD(+) from nicotinate D-ribonucleotide
Step 1 of 1: nicotinate-nucleotide adenylyltransferase (EC 2.7.7.18). Genes: nadD (CBI31_02320, A0A254Q324)
  nicotinate beta-D-ribonucleotide + ATP + H(+) = deamido-NAD(+) + diphosphate [RHEA:22860]

Sub-pathway: NAD(+) from deamido-NAD(+) (L-Gln route)
Step 1 of 1: NAD(+) synthase (glutamine-hydrolyzing) (EC 6.3.5.1). Genes: nadE (CBI31_01990, A0A254Q2I6)
  deamido-NAD(+) + L-glutamine + ATP + H2O = L-glutamate + AMP + diphosphate + NAD(+) + H(+) [RHEA:24384]

Sub-pathway: iminoaspartate from L-aspartate (oxidase route)
Step 1 of 1: L-aspartate oxidase (EC 1.4.3.16). Genes: CBI31_08270 (A0A254Q0X9)
  L-aspartate + O2 = iminosuccinate + H2O2 [RHEA:25876]

Sub-pathway: quinolinate from iminoaspartate
Step 1 of 1: quinolinate synthase (EC 2.5.1.72). Genes: CBI31_08250 (A0A254PRX8)
  iminosuccinate + dihydroxyacetone phosphate = quinolinate + phosphate + 2 H2O + H(+) [RHEA:25888]

Not placed at a step:
Other members. Genes: CBI31_08255 (A0A254PRD3)

Pathway: NAD(+) biosynthesis (cofactor biosynthesis) in Polynucleobacter campilacus.
